A KEGG organism pathway
Organism: Caldicellulosiruptor acetigenus 6A (Prokaryotes > Bacteria > other Bacillota > Caldicellulosiruptor)
Genes are placed on KEGG's reference pathway by orthology. The organism may not use every step.

Reactions
* Nitrogen => Ammonia. 16 ATP + Nitrogen + 8 Reduced ferredoxin + 8 H+ + 16 H2O <=> 16 Orthophosphate + 16 ADP + 8 Oxidized ferredoxin + 2 Ammonia + Hydrogen (R05185, EC 1.18.6.1). Catalysed by nitrogenase molybdenum-iron protein alpha chain: Calla_1193; nitrogenase iron protein NifH: Calla_1196; nitrogenase molybdenum-iron protein beta chain: Calla_1192.
* Ammonia => L-Glutamine. ATP + L-Glutamate + Ammonia <=> ADP + Orthophosphate + L-Glutamine (R00253, EC 6.3.1.2). Catalysed by glutamine synthetase: Calla_1755.
* L-Glutamate <=> Ammonia. L-Glutamate + NADP+ + H2O <=> 2-Oxoglutarate + Ammonia + NADPH + H+ (R00248, EC 1.4.1.13). Catalysed by glutamate synthase (NADPH) small chain: Calla_1754.
* L-Glutamine => L-Glutamate. 2 L-Glutamate + NADP+ <=> L-Glutamine + 2-Oxoglutarate + NADPH + H+ (R00114, EC 1.4.1.13). Catalysed by glutamate synthase (NADPH) small chain: Calla_1754.
* Hydroxylamine => Ammonia. Ammonia + NAD+ + H2O <=> Hydroxylamine + NADH + H+ (R00143, EC 1.7.99.1). Catalysed by hydroxylamine reductase: Calla_0582.

Compounds on the reference map, across all species
H2O; ATP; NAD+; NADH; NADPH; Oxygen; ADP; CO2; Ammonia; FAD; Pyruvate; L-Glutamate; Glycine; L-Aspartate; Formate; L-Glutamine; Formaldehyde; H+; Nitrite; Methanol; L-Asparagine; Carbamoyl phosphate; Hydroxylamine; Nitrate; Ubiquinol; Ubiquinone; Formamide; Cytochrome c; Nitric oxide; Nitrogen; Nitrile; Menaquinone; Nitrous oxide; Cytochrome c-552; NH4+; Carbonic acid; NH4OH; Cyanate; Methane; Carbamate; Ferredoxin; Hydrazine; Menaquinol; Nitroalkane; Cytochrome c-554; Cytochrome P-460; Membrane-associated cytochrome c-552; Cytochrome c-550; Pseudoazurin; Cytochrome b; Molybdopterin guanine dinucleotide; Ferredoxin N; FdI

Name of this pathway: Nitrogen metabolism - Caldicellulosiruptor acetigenus 6A
KEGG pathway clc00910
Class: Metabolism > Energy metabolism

The biological process of the nitrogen cycle is a complex interplay among many microorganisms catalyzing different reactions. In biological world, nitrogen is found in varying oxidation states from nitrate (the most oxidized form) to ammonia (the most reduced form). Gaseous nitrogen cannot be absorbed and used as a nutrient by plants and animals. It must first be converted to ammonia by microorganisms, so that it can enter the ecological chain as part of the nitrogen cycle. The core nitrogen cycle involves four reduction pathways and two oxidation pathways. Nitrogen fixation is the process of reducing atmospheric molecular nitrogen to ammonia, a biologically useful reduced form incorporated into the amino acids and other vital compounds. The ability of fixing atmospheric nitrogen by the nitrogenase enzyme complex is present in restricted prokaryotes (diazotroph). Assimilatory nitrate reduction is the biological conversion of nitrite or nitrate to ammonia. Dissimilatory nitrate reduction includes two different processes: denitrification and dissimilatory nitrate reduction to ammonium. Denitrification is a respiration in which nitrate or nitrite is reduced as a terminal electron acceptor under low oxygen or anoxic conditions. As a consequence, gaseous nitrogen compounds (N2, NO and N2O) are produced to the atmosphere. Denitrifying organisms are found among bacteria, archaea and eukaryotes, but mainly in heterotrophic microorganism. The two oxidation pathways are anammox and nitrification. Anammox (anaerobic ammonium oxidation) is a recently discovered biochemical process of oxidizing ammonium into dinitrogen gas using nitrite as an electron acceptor. It is catabolized in the anammoxosome that is a membrane bound compartment inside the cytoplasm. Planctomycetes (e.g., K. stuttgartiensis), known chemolithoautotroph, performs this anammox process. Nitrification is the biological conversion of ammonia to nitrite or nitrate. Ammonia-oxidizing microorganisms (e.g., Nitrosomonas and Nitrosococcus) oxidize ammonia with oxygen into nitrite and, following this metabolic process, nitrite-oxidizing microorganisms (e.g., Nitrobacter) oxidize nitrite into nitrate under an aerobic condition. These chemolithoautotrophic microorganisms use ammonia or nitrite as a respiratory substance and use electrons from the oxidation of compounds to produce energy.

Modules complete in this genome
* Nitrogen fixation, nitrogen => ammonia (M00175)
